Hexose metabolism in Deinococcus xianganensis

Class: Carbohydrate metabolism. Proteins placed by automatic annotation (unreviewed entries).

Member: aldose 1-epimerase (EC 5.1.3.3). Genes: GLX28_07050 (A0A6I4YHH9)
  alpha-D-glucose = beta-D-glucose [RHEA:10264]
